Heparin biosynthesis in Anopheles merus

Class: Glycan metabolism. Proteins placed by automatic annotation (unreviewed entries).

Member: heparosan-N-sulfate-glucuronate 5-epimerase (EC 5.1.3.17). Genes: AMEM013891 (A0A182VF35)
  [heparosan-N-sulfate](n) = [heparan-N-sulfate](n) [RHEA:20197]
Other members. Genes: AMEM014571 (A0A182VGG6)
